# Redox homeostasis > ascorbate-based redox regulation > ascorbate metabolism > L-galactose biosynthesis pathway > L-galactose dehydrogenase (GalDH)

Organism: Trochodendron aralioides
Source: MapMan bin assignment (PLAZA 5.0)

Genes assigned to this bin (1):
- TAR628G0311

Identifier: 10.5.6.1.7
Parent bin: Redox homeostasis > ascorbate-based redox regulation > ascorbate metabolism > L-galactose biosynthesis pathway
